Regulon: Sme2.5_01232.1_g00017.1 targets (part 2 of 6)
Species: Solanum melongena
Database: PlantRegMap
Method: promoter scan with the factor's binding motif, no further support

Genes with the motif in their promoter, continued:
Sme2.5_00544.1_g00004.1, Sme2.5_00544.1_g00006.1, Sme2.5_00544.1_g00008.1, Sme2.5_00545.1_g00008.1, Sme2.5_00545.1_g00014.1, Sme2.5_00547.1_g00008.1, Sme2.5_00547.1_g00010.1, Sme2.5_00549.1_g00011.1, Sme2.5_00550.1_g00008.1, Sme2.5_00550.1_g00009.1, Sme2.5_00550.1_g00023.1, Sme2.5_00551.1_g00002.1, Sme2.5_00551.1_g00006.1, Sme2.5_00551.1_g00008.1, Sme2.5_00553.1_g00003.1, Sme2.5_00554.1_g00017.1, Sme2.5_00554.1_g00020.1, Sme2.5_00555.1_g00002.1, Sme2.5_00555.1_g00006.1, Sme2.5_00555.1_g00009.1, Sme2.5_00555.1_g00014.1, Sme2.5_00556.1_g00005.1, Sme2.5_00556.1_g00017.1, Sme2.5_00556.1_g00019.1, Sme2.5_00557.1_g00013.1,
Sme2.5_00557.1_g00017.1, Sme2.5_00559.1_g00003.1, Sme2.5_00559.1_g00004.1, Sme2.5_00561.1_g00006.1, Sme2.5_00563.1_g00006.1, Sme2.5_00563.1_g00010.1, Sme2.5_00564.1_g00011.1, Sme2.5_00565.1_g00006.1, Sme2.5_00565.1_g00007.1, Sme2.5_00567.1_g00005.1, Sme2.5_00567.1_g00006.1, Sme2.5_00568.1_g00001.1, Sme2.5_00568.1_g00005.1, Sme2.5_00569.1_g00004.1, Sme2.5_00569.1_g00007.1, Sme2.5_00569.1_g00009.1, Sme2.5_00569.1_g00010.1, Sme2.5_00569.1_g00011.1, Sme2.5_00569.1_g00015.1, Sme2.5_00570.1_g00008.1, Sme2.5_00571.1_g00010.1, Sme2.5_00571.1_g00011.1, Sme2.5_00572.1_g00006.1, Sme2.5_00573.1_g00008.1, Sme2.5_00574.1_g00011.1,
Sme2.5_00575.1_g00004.1, Sme2.5_00575.1_g00006.1, Sme2.5_00575.1_g00008.1, Sme2.5_00577.1_g00009.1, Sme2.5_00577.1_g00014.1, Sme2.5_00578.1_g00003.1, Sme2.5_00578.1_g00015.1, Sme2.5_00579.1_g00004.1, Sme2.5_00579.1_g00007.1, Sme2.5_00580.1_g00002.1, Sme2.5_00581.1_g00002.1, Sme2.5_00581.1_g00008.1, Sme2.5_00581.1_g00011.1, Sme2.5_00582.1_g00005.1, Sme2.5_00583.1_g00009.1, Sme2.5_00583.1_g00012.1, Sme2.5_00584.1_g00013.1, Sme2.5_00584.1_g00016.1, Sme2.5_00587.1_g00014.1, Sme2.5_00588.1_g00011.1, Sme2.5_00588.1_g00016.1, Sme2.5_00590.1_g00004.1, Sme2.5_00592.1_g00010.1, Sme2.5_00594.1_g00007.1, Sme2.5_00595.1_g00008.1,
Sme2.5_00595.1_g00014.1, Sme2.5_00596.1_g00012.1, Sme2.5_00597.1_g00004.1, Sme2.5_00597.1_g00005.1, Sme2.5_00597.1_g00006.1, Sme2.5_00597.1_g00008.1, Sme2.5_00599.1_g00002.1, Sme2.5_00599.1_g00009.1, Sme2.5_00600.1_g00013.1, Sme2.5_00601.1_g00006.1, Sme2.5_00601.1_g00010.1, Sme2.5_00601.1_g00016.1, Sme2.5_00601.1_g00017.1, Sme2.5_00602.1_g00002.1, Sme2.5_00602.1_g00007.1, Sme2.5_00604.1_g00002.1, Sme2.5_00605.1_g00003.1, Sme2.5_00605.1_g00011.1, Sme2.5_00605.1_g00012.1, Sme2.5_00606.1_g00008.1, Sme2.5_00607.1_g00002.1, Sme2.5_00608.1_g00001.1, Sme2.5_00609.1_g00009.1, Sme2.5_00609.1_g00015.1, Sme2.5_00610.1_g00007.1,
Sme2.5_00614.1_g00002.1, Sme2.5_00615.1_g00006.1, Sme2.5_00617.1_g00006.1, Sme2.5_00617.1_g00013.1, Sme2.5_00618.1_g00009.1, Sme2.5_00621.1_g00011.1, Sme2.5_00621.1_g00020.1, Sme2.5_00621.1_g00022.1, Sme2.5_00621.1_g00024.1, Sme2.5_00622.1_g00001.1, Sme2.5_00622.1_g00013.1, Sme2.5_00622.1_g00029.1, Sme2.5_00622.1_g00030.1, Sme2.5_00626.1_g00005.1, Sme2.5_00627.1_g00011.1, Sme2.5_00628.1_g00005.1, Sme2.5_00629.1_g00001.1, Sme2.5_00629.1_g00003.1, Sme2.5_00629.1_g00004.1, Sme2.5_00629.1_g00008.1, Sme2.5_00632.1_g00003.1, Sme2.5_00632.1_g00004.1, Sme2.5_00632.1_g00014.1, Sme2.5_00632.1_g00019.1, Sme2.5_00632.1_g00021.1,
Sme2.5_00633.1_g00006.1, Sme2.5_00633.1_g00007.1, Sme2.5_00635.1_g00004.1, Sme2.5_00636.1_g00003.1, Sme2.5_00636.1_g00006.1, Sme2.5_00639.1_g00001.1, Sme2.5_00639.1_g00004.1, Sme2.5_00641.1_g00002.1, Sme2.5_00641.1_g00003.1, Sme2.5_00641.1_g00006.1, Sme2.5_00641.1_g00007.1, Sme2.5_00644.1_g00004.1, Sme2.5_00644.1_g00008.1, Sme2.5_00645.1_g00009.1, Sme2.5_00646.1_g00009.1, Sme2.5_00646.1_g00015.1, Sme2.5_00648.1_g00017.1, Sme2.5_00650.1_g00014.1, Sme2.5_00653.1_g00007.1, Sme2.5_00653.1_g00012.1, Sme2.5_00653.1_g00022.1, Sme2.5_00653.1_g00023.1, Sme2.5_00654.1_g00001.1, Sme2.5_00654.1_g00005.1, Sme2.5_00654.1_g00008.1,
Sme2.5_00654.1_g00014.1, Sme2.5_00655.1_g00003.1, Sme2.5_00656.1_g00008.1, Sme2.5_00656.1_g00011.1, Sme2.5_00658.1_g00002.1, Sme2.5_00658.1_g00010.1, Sme2.5_00658.1_g00015.1, Sme2.5_00660.1_g00002.1, Sme2.5_00661.1_g00001.1, Sme2.5_00661.1_g00005.1, Sme2.5_00662.1_g00005.1, Sme2.5_00662.1_g00006.1, Sme2.5_00662.1_g00007.1, Sme2.5_00662.1_g00010.1, Sme2.5_00663.1_g00001.1, Sme2.5_00663.1_g00005.1, Sme2.5_00664.1_g00009.1, Sme2.5_00664.1_g00027.1, Sme2.5_00667.1_g00014.1, Sme2.5_00669.1_g00010.1, Sme2.5_00669.1_g00012.1, Sme2.5_00669.1_g00013.1, Sme2.5_00669.1_g00016.1, Sme2.5_00671.1_g00008.1, Sme2.5_00671.1_g00010.1,
Sme2.5_00673.1_g00002.1, Sme2.5_00673.1_g00004.1, Sme2.5_00673.1_g00011.1, Sme2.5_00675.1_g00002.1, Sme2.5_00675.1_g00006.1, Sme2.5_00675.1_g00011.1, Sme2.5_00676.1_g00001.1, Sme2.5_00677.1_g00008.1, Sme2.5_00677.1_g00016.1, Sme2.5_00678.1_g00006.1, Sme2.5_00678.1_g00010.1, Sme2.5_00679.1_g00007.1, Sme2.5_00682.1_g00006.1, Sme2.5_00683.1_g00009.1, Sme2.5_00684.1_g00002.1, Sme2.5_00687.1_g00033.1, Sme2.5_00688.1_g00004.1, Sme2.5_00690.1_g00015.1, Sme2.5_00691.1_g00009.1, Sme2.5_00691.1_g00015.1, Sme2.5_00692.1_g00002.1, Sme2.5_00693.1_g00009.1, Sme2.5_00694.1_g00004.1, Sme2.5_00695.1_g00007.1, Sme2.5_00696.1_g00009.1,
Sme2.5_00697.1_g00001.1, Sme2.5_00697.1_g00002.1, Sme2.5_00697.1_g00006.1, Sme2.5_00697.1_g00009.1, Sme2.5_00699.1_g00002.1, Sme2.5_00699.1_g00005.1, Sme2.5_00699.1_g00011.1, Sme2.5_00700.1_g00010.1, Sme2.5_00700.1_g00013.1, Sme2.5_00701.1_g00004.1, Sme2.5_00701.1_g00010.1, Sme2.5_00702.1_g00018.1, Sme2.5_00702.1_g00019.1, Sme2.5_00703.1_g00014.1, Sme2.5_00704.1_g00003.1, Sme2.5_00704.1_g00011.1, Sme2.5_00704.1_g00012.1, Sme2.5_00705.1_g00001.1, Sme2.5_00708.1_g00002.1, Sme2.5_00708.1_g00009.1, Sme2.5_00709.1_g00004.1, Sme2.5_00709.1_g00006.1, Sme2.5_00709.1_g00016.1, Sme2.5_00710.1_g00005.1, Sme2.5_00711.1_g00013.1,
Sme2.5_00711.1_g00016.1, Sme2.5_00712.1_g00002.1, Sme2.5_00713.1_g00012.1, Sme2.5_00713.1_g00015.1, Sme2.5_00714.1_g00004.1, Sme2.5_00714.1_g00005.1, Sme2.5_00714.1_g00013.1, Sme2.5_00715.1_g00005.1, Sme2.5_00715.1_g00008.1, Sme2.5_00716.1_g00004.1, Sme2.5_00717.1_g00007.1, Sme2.5_00721.1_g00005.1, Sme2.5_00721.1_g00011.1, Sme2.5_00722.1_g00006.1, Sme2.5_00723.1_g00002.1, Sme2.5_00723.1_g00003.1, Sme2.5_00723.1_g00007.1, Sme2.5_00723.1_g00008.1, Sme2.5_00723.1_g00012.1, Sme2.5_00723.1_g00015.1, Sme2.5_00726.1_g00015.1, Sme2.5_00726.1_g00020.1, Sme2.5_00727.1_g00008.1, Sme2.5_00728.1_g00009.1, Sme2.5_00728.1_g00010.1,
Sme2.5_00729.1_g00002.1, Sme2.5_00729.1_g00006.1, Sme2.5_00729.1_g00007.1, Sme2.5_00729.1_g00010.1, Sme2.5_00729.1_g00012.1, Sme2.5_00729.1_g00017.1, Sme2.5_00730.1_g00003.1, Sme2.5_00731.1_g00005.1, Sme2.5_00732.1_g00003.1, Sme2.5_00733.1_g00012.1, Sme2.5_00733.1_g00013.1, Sme2.5_00734.1_g00008.1, Sme2.5_00735.1_g00015.1, Sme2.5_00736.1_g00004.1, Sme2.5_00736.1_g00011.1, Sme2.5_00736.1_g00015.1, Sme2.5_00737.1_g00009.1, Sme2.5_00739.1_g00003.1, Sme2.5_00739.1_g00011.1, Sme2.5_00740.1_g00003.1, Sme2.5_00740.1_g00004.1, Sme2.5_00742.1_g00014.1, Sme2.5_00743.1_g00002.1, Sme2.5_00743.1_g00006.1, Sme2.5_00743.1_g00010.1,
Sme2.5_00744.1_g00006.1, Sme2.5_00746.1_g00010.1, Sme2.5_00746.1_g00011.1, Sme2.5_00746.1_g00012.1, Sme2.5_00747.1_g00002.1, Sme2.5_00747.1_g00005.1, Sme2.5_00747.1_g00007.1, Sme2.5_00747.1_g00013.1, Sme2.5_00748.1_g00003.1, Sme2.5_00748.1_g00006.1, Sme2.5_00748.1_g00013.1, Sme2.5_00749.1_g00006.1, Sme2.5_00750.1_g00001.1, Sme2.5_00752.1_g00010.1, Sme2.5_00753.1_g00011.1, Sme2.5_00754.1_g00004.1, Sme2.5_00754.1_g00016.1, Sme2.5_00754.1_g00022.1, Sme2.5_00755.1_g00004.1, Sme2.5_00755.1_g00005.1, Sme2.5_00756.1_g00001.1, Sme2.5_00756.1_g00002.1, Sme2.5_00756.1_g00003.1, Sme2.5_00756.1_g00007.1, Sme2.5_00756.1_g00010.1,
Sme2.5_00757.1_g00008.1, Sme2.5_00758.1_g00002.1, Sme2.5_00758.1_g00010.1, Sme2.5_00761.1_g00013.1, Sme2.5_00763.1_g00007.1, Sme2.5_00763.1_g00011.1, Sme2.5_00763.1_g00012.1, Sme2.5_00764.1_g00001.1, Sme2.5_00764.1_g00003.1, Sme2.5_00768.1_g00018.1, Sme2.5_00769.1_g00001.1, Sme2.5_00769.1_g00004.1, Sme2.5_00770.1_g00001.1, Sme2.5_00771.1_g00002.1, Sme2.5_00772.1_g00002.1, Sme2.5_00772.1_g00009.1, Sme2.5_00773.1_g00002.1, Sme2.5_00774.1_g00011.1, Sme2.5_00774.1_g00012.1, Sme2.5_00776.1_g00013.1, Sme2.5_00776.1_g00014.1, Sme2.5_00779.1_g00005.1, Sme2.5_00779.1_g00015.1, Sme2.5_00779.1_g00017.1, Sme2.5_00780.1_g00002.1,
Sme2.5_00780.1_g00009.1, Sme2.5_00781.1_g00003.1, Sme2.5_00785.1_g00004.1, Sme2.5_00786.1_g00010.1, Sme2.5_00786.1_g00015.1, Sme2.5_00787.1_g00006.1, Sme2.5_00787.1_g00008.1, Sme2.5_00787.1_g00012.1, Sme2.5_00787.1_g00016.1, Sme2.5_00788.1_g00009.1, Sme2.5_00789.1_g00010.1, Sme2.5_00790.1_g00009.1, Sme2.5_00795.1_g00005.1, Sme2.5_00795.1_g00007.1, Sme2.5_00796.1_g00010.1, Sme2.5_00797.1_g00002.1, Sme2.5_00797.1_g00003.1, Sme2.5_00797.1_g00008.1, Sme2.5_00797.1_g00011.1, Sme2.5_00797.1_g00013.1, Sme2.5_00797.1_g00014.1, Sme2.5_00798.1_g00006.1, Sme2.5_00799.1_g00002.1, Sme2.5_00799.1_g00013.1, Sme2.5_00800.1_g00002.1,
Sme2.5_00800.1_g00005.1, Sme2.5_00800.1_g00007.1, Sme2.5_00802.1_g00008.1, Sme2.5_00803.1_g00007.1, Sme2.5_00803.1_g00008.1, Sme2.5_00803.1_g00013.1, Sme2.5_00803.1_g00015.1, Sme2.5_00803.1_g00020.1, Sme2.5_00804.1_g00004.1, Sme2.5_00804.1_g00007.1, Sme2.5_00804.1_g00014.1, Sme2.5_00804.1_g00020.1, Sme2.5_00805.1_g00002.1, Sme2.5_00805.1_g00011.1, Sme2.5_00807.1_g00010.1, Sme2.5_00808.1_g00006.1, Sme2.5_00808.1_g00007.1, Sme2.5_00810.1_g00007.1, Sme2.5_00810.1_g00011.1, Sme2.5_00810.1_g00012.1, Sme2.5_00810.1_g00013.1, Sme2.5_00810.1_g00016.1, Sme2.5_00810.1_g00022.1, Sme2.5_00811.1_g00001.1, Sme2.5_00813.1_g00011.1,
Sme2.5_00813.1_g00013.1, Sme2.5_00815.1_g00004.1, Sme2.5_00815.1_g00009.1, Sme2.5_00817.1_g00003.1, Sme2.5_00817.1_g00005.1, Sme2.5_00818.1_g00006.1, Sme2.5_00820.1_g00008.1, Sme2.5_00822.1_g00005.1, Sme2.5_00823.1_g00021.1, Sme2.5_00824.1_g00013.1, Sme2.5_00827.1_g00001.1, Sme2.5_00827.1_g00005.1, Sme2.5_00830.1_g00001.1, Sme2.5_00830.1_g00008.1, Sme2.5_00830.1_g00014.1, Sme2.5_00832.1_g00007.1, Sme2.5_00834.1_g00006.1, Sme2.5_00835.1_g00003.1, Sme2.5_00835.1_g00017.1, Sme2.5_00835.1_g00018.1, Sme2.5_00836.1_g00003.1, Sme2.5_00836.1_g00004.1, Sme2.5_00837.1_g00005.1, Sme2.5_00842.1_g00006.1, Sme2.5_00842.1_g00014.1,
Sme2.5_00843.1_g00003.1, Sme2.5_00843.1_g00008.1, Sme2.5_00843.1_g00009.1, Sme2.5_00844.1_g00002.1, Sme2.5_00844.1_g00006.1, Sme2.5_00845.1_g00010.1, Sme2.5_00845.1_g00012.1, Sme2.5_00846.1_g00001.1, Sme2.5_00846.1_g00004.1, Sme2.5_00848.1_g00005.1, Sme2.5_00848.1_g00010.1, Sme2.5_00849.1_g00007.1, Sme2.5_00850.1_g00010.1, Sme2.5_00852.1_g00005.1, Sme2.5_00853.1_g00002.1, Sme2.5_00855.1_g00003.1, Sme2.5_00857.1_g00001.1, Sme2.5_00857.1_g00018.1, Sme2.5_00858.1_g00004.1, Sme2.5_00858.1_g00010.1, Sme2.5_00859.1_g00005.1, Sme2.5_00859.1_g00007.1, Sme2.5_00859.1_g00008.1, Sme2.5_00860.1_g00001.1, Sme2.5_00860.1_g00003.1,
Sme2.5_00861.1_g00001.1, Sme2.5_00861.1_g00003.1, Sme2.5_00861.1_g00008.1, Sme2.5_00862.1_g00005.1, Sme2.5_00864.1_g00001.1, Sme2.5_00864.1_g00005.1, Sme2.5_00864.1_g00007.1, Sme2.5_00864.1_g00010.1, Sme2.5_00866.1_g00004.1, Sme2.5_00867.1_g00001.1, Sme2.5_00867.1_g00010.1, Sme2.5_00870.1_g00017.1, Sme2.5_00871.1_g00007.1, Sme2.5_00872.1_g00003.1, Sme2.5_00873.1_g00003.1, Sme2.5_00873.1_g00004.1, Sme2.5_00873.1_g00006.1, Sme2.5_00873.1_g00007.1, Sme2.5_00876.1_g00002.1, Sme2.5_00876.1_g00008.1, Sme2.5_00876.1_g00015.1, Sme2.5_00876.1_g00016.1, Sme2.5_00876.1_g00018.1, Sme2.5_00877.1_g00005.1, Sme2.5_00877.1_g00006.1,
Sme2.5_00877.1_g00007.1, Sme2.5_00877.1_g00011.1, Sme2.5_00879.1_g00002.1, Sme2.5_00879.1_g00009.1, Sme2.5_00880.1_g00009.1, Sme2.5_00880.1_g00011.1, Sme2.5_00881.1_g00001.1, Sme2.5_00883.1_g00006.1, Sme2.5_00886.1_g00010.1, Sme2.5_00889.1_g00001.1, Sme2.5_00889.1_g00013.1, Sme2.5_00891.1_g00008.1, Sme2.5_00893.1_g00005.1, Sme2.5_00895.1_g00007.1, Sme2.5_00895.1_g00009.1, Sme2.5_00896.1_g00011.1, Sme2.5_00897.1_g00010.1, Sme2.5_00899.1_g00003.1, Sme2.5_00900.1_g00003.1, Sme2.5_00900.1_g00004.1, Sme2.5_00903.1_g00001.1, Sme2.5_00903.1_g00002.1, Sme2.5_00904.1_g00006.1, Sme2.5_00905.1_g00007.1, Sme2.5_00906.1_g00005.1,
Sme2.5_00907.1_g00005.1, Sme2.5_00907.1_g00011.1, Sme2.5_00908.1_g00012.1, Sme2.5_00909.1_g00002.1, Sme2.5_00909.1_g00006.1, Sme2.5_00909.1_g00010.1, Sme2.5_00910.1_g00001.1, Sme2.5_00911.1_g00005.1, Sme2.5_00912.1_g00007.1, Sme2.5_00912.1_g00008.1, Sme2.5_00915.1_g00010.1, Sme2.5_00915.1_g00012.1, Sme2.5_00917.1_g00007.1, Sme2.5_00917.1_g00009.1, Sme2.5_00917.1_g00011.1, Sme2.5_00918.1_g00002.1, Sme2.5_00918.1_g00008.1, Sme2.5_00918.1_g00009.1, Sme2.5_00921.1_g00005.1, Sme2.5_00921.1_g00006.1, Sme2.5_00921.1_g00007.1, Sme2.5_00924.1_g00001.1, Sme2.5_00924.1_g00003.1, Sme2.5_00925.1_g00002.1, Sme2.5_00925.1_g00003.1,
Sme2.5_00926.1_g00008.1, Sme2.5_00926.1_g00009.1, Sme2.5_00926.1_g00010.1, Sme2.5_00928.1_g00006.1, Sme2.5_00928.1_g00013.1, Sme2.5_00930.1_g00004.1, Sme2.5_00930.1_g00006.1, Sme2.5_00931.1_g00011.1, Sme2.5_00931.1_g00015.1, Sme2.5_00931.1_g00016.1, Sme2.5_00932.1_g00006.1, Sme2.5_00934.1_g00001.1, Sme2.5_00934.1_g00004.1, Sme2.5_00934.1_g00006.1, Sme2.5_00934.1_g00007.1, Sme2.5_00937.1_g00006.1, Sme2.5_00937.1_g00011.1, Sme2.5_00938.1_g00001.1, Sme2.5_00938.1_g00002.1, Sme2.5_00938.1_g00005.1, Sme2.5_00940.1_g00001.1, Sme2.5_00940.1_g00002.1, Sme2.5_00940.1_g00003.1, Sme2.5_00940.1_g00012.1, Sme2.5_00940.1_g00013.1,
Sme2.5_00940.1_g00017.1, Sme2.5_00942.1_g00003.1, Sme2.5_00942.1_g00011.1, Sme2.5_00942.1_g00013.1, Sme2.5_00942.1_g00014.1, Sme2.5_00943.1_g00002.1, Sme2.5_00944.1_g00001.1, Sme2.5_00944.1_g00005.1, Sme2.5_00944.1_g00006.1, Sme2.5_00944.1_g00016.1, Sme2.5_00944.1_g00018.1, Sme2.5_00944.1_g00020.1, Sme2.5_00945.1_g00004.1, Sme2.5_00945.1_g00007.1, Sme2.5_00945.1_g00008.1, Sme2.5_00945.1_g00009.1, Sme2.5_00950.1_g00002.1, Sme2.5_00950.1_g00011.1, Sme2.5_00952.1_g00007.1, Sme2.5_00953.1_g00012.1, Sme2.5_00954.1_g00004.1, Sme2.5_00954.1_g00008.1, Sme2.5_00955.1_g00004.1, Sme2.5_00955.1_g00014.1, Sme2.5_00955.1_g00015.1,
Sme2.5_00955.1_g00019.1, Sme2.5_00956.1_g00003.1, Sme2.5_00956.1_g00007.1, Sme2.5_00959.1_g00010.1, Sme2.5_00963.1_g00009.1, Sme2.5_00964.1_g00010.1, Sme2.5_00965.1_g00005.1, Sme2.5_00966.1_g00002.1, Sme2.5_00966.1_g00004.1, Sme2.5_00967.1_g00018.1, Sme2.5_00968.1_g00001.1, Sme2.5_00968.1_g00003.1, Sme2.5_00969.1_g00004.1, Sme2.5_00970.1_g00004.1, Sme2.5_00970.1_g00008.1, Sme2.5_00970.1_g00014.1, Sme2.5_00972.1_g00003.1, Sme2.5_00972.1_g00007.1, Sme2.5_00974.1_g00009.1, Sme2.5_00977.1_g00001.1, Sme2.5_00977.1_g00002.1, Sme2.5_00977.1_g00003.1, Sme2.5_00977.1_g00009.1, Sme2.5_00977.1_g00012.1, Sme2.5_00978.1_g00004.1,
Sme2.5_00979.1_g00006.1, Sme2.5_00980.1_g00002.1, Sme2.5_00981.1_g00005.1, Sme2.5_00981.1_g00009.1, Sme2.5_00981.1_g00012.1, Sme2.5_00981.1_g00013.1, Sme2.5_00983.1_g00003.1, Sme2.5_00983.1_g00009.1, Sme2.5_00983.1_g00010.1, Sme2.5_00983.1_g00014.1, Sme2.5_00984.1_g00002.1, Sme2.5_00985.1_g00003.1, Sme2.5_00986.1_g00008.1, Sme2.5_00987.1_g00004.1, Sme2.5_00987.1_g00008.1, Sme2.5_00988.1_g00012.1, Sme2.5_00989.1_g00004.1, Sme2.5_00989.1_g00011.1, Sme2.5_00991.1_g00005.1, Sme2.5_00992.1_g00011.1, Sme2.5_00992.1_g00014.1, Sme2.5_00993.1_g00004.1, Sme2.5_00994.1_g00004.1, Sme2.5_00994.1_g00005.1, Sme2.5_00996.1_g00004.1,
Sme2.5_00999.1_g00002.1, Sme2.5_01002.1_g00006.1, Sme2.5_01003.1_g00003.1, Sme2.5_01004.1_g00007.1, Sme2.5_01004.1_g00008.1, Sme2.5_01004.1_g00009.1, Sme2.5_01004.1_g00015.1, Sme2.5_01005.1_g00001.1, Sme2.5_01005.1_g00011.1, Sme2.5_01005.1_g00014.1, Sme2.5_01009.1_g00003.1, Sme2.5_01010.1_g00004.1, Sme2.5_01011.1_g00002.1, Sme2.5_01011.1_g00011.1, Sme2.5_01012.1_g00002.1, Sme2.5_01013.1_g00003.1, Sme2.5_01013.1_g00007.1, Sme2.5_01016.1_g00001.1, Sme2.5_01020.1_g00008.1, Sme2.5_01020.1_g00009.1, Sme2.5_01022.1_g00004.1, Sme2.5_01022.1_g00006.1, Sme2.5_01022.1_g00007.1, Sme2.5_01023.1_g00008.1, Sme2.5_01024.1_g00005.1,
Sme2.5_01027.1_g00013.1, Sme2.5_01027.1_g00014.1, Sme2.5_01028.1_g00002.1, Sme2.5_01028.1_g00003.1, Sme2.5_01028.1_g00010.1, Sme2.5_01028.1_g00011.1, Sme2.5_01029.1_g00005.1, Sme2.5_01029.1_g00006.1, Sme2.5_01030.1_g00006.1, Sme2.5_01030.1_g00008.1, Sme2.5_01031.1_g00005.1, Sme2.5_01031.1_g00012.1, Sme2.5_01032.1_g00002.1, Sme2.5_01033.1_g00008.1, Sme2.5_01035.1_g00002.1, Sme2.5_01037.1_g00004.1, Sme2.5_01039.1_g00001.1, Sme2.5_01039.1_g00002.1, Sme2.5_01039.1_g00003.1, Sme2.5_01039.1_g00005.1, Sme2.5_01042.1_g00003.1, Sme2.5_01044.1_g00007.1, Sme2.5_01044.1_g00009.1, Sme2.5_01046.1_g00001.1, Sme2.5_01046.1_g00003.1,
Sme2.5_01046.1_g00007.1, Sme2.5_01046.1_g00009.1, Sme2.5_01047.1_g00016.1, Sme2.5_01048.1_g00011.1, Sme2.5_01053.1_g00004.1, Sme2.5_01058.1_g00006.1, Sme2.5_01058.1_g00009.1, Sme2.5_01058.1_g00010.1, Sme2.5_01059.1_g00001.1, Sme2.5_01059.1_g00009.1, Sme2.5_01059.1_g00011.1, Sme2.5_01059.1_g00013.1, Sme2.5_01060.1_g00010.1, Sme2.5_01061.1_g00008.1, Sme2.5_01061.1_g00009.1, Sme2.5_01062.1_g00005.1, Sme2.5_01062.1_g00006.1, Sme2.5_01063.1_g00002.1, Sme2.5_01063.1_g00011.1, Sme2.5_01068.1_g00005.1, Sme2.5_01070.1_g00005.1, Sme2.5_01071.1_g00013.1, Sme2.5_01071.1_g00015.1, Sme2.5_01072.1_g00008.1, Sme2.5_01073.1_g00012.1,
Sme2.5_01074.1_g00012.1, Sme2.5_01075.1_g00013.1, Sme2.5_01076.1_g00006.1, Sme2.5_01077.1_g00021.1, Sme2.5_01082.1_g00001.1, Sme2.5_01082.1_g00010.1, Sme2.5_01084.1_g00001.1, Sme2.5_01084.1_g00003.1, Sme2.5_01085.1_g00002.1, Sme2.5_01086.1_g00008.1, Sme2.5_01086.1_g00009.1, Sme2.5_01087.1_g00006.1, Sme2.5_01089.1_g00018.1, Sme2.5_01091.1_g00007.1, Sme2.5_01092.1_g00007.1, Sme2.5_01094.1_g00002.1, Sme2.5_01094.1_g00007.1, Sme2.5_01095.1_g00004.1, Sme2.5_01096.1_g00004.1, Sme2.5_01096.1_g00007.1, Sme2.5_01098.1_g00008.1, Sme2.5_01098.1_g00009.1, Sme2.5_01098.1_g00013.1, Sme2.5_01098.1_g00016.1, Sme2.5_01099.1_g00002.1,
Sme2.5_01099.1_g00007.1, Sme2.5_01100.1_g00003.1, Sme2.5_01102.1_g00002.1, Sme2.5_01102.1_g00005.1, Sme2.5_01104.1_g00002.1, Sme2.5_01104.1_g00004.1, Sme2.5_01105.1_g00002.1, Sme2.5_01105.1_g00003.1, Sme2.5_01109.1_g00002.1, Sme2.5_01109.1_g00003.1, Sme2.5_01109.1_g00008.1, Sme2.5_01110.1_g00001.1, Sme2.5_01110.1_g00014.1, Sme2.5_01111.1_g00012.1, Sme2.5_01112.1_g00007.1, Sme2.5_01112.1_g00008.1, Sme2.5_01112.1_g00009.1, Sme2.5_01113.1_g00005.1, Sme2.5_01113.1_g00006.1, Sme2.5_01115.1_g00010.1, Sme2.5_01115.1_g00012.1, Sme2.5_01115.1_g00013.1, Sme2.5_01115.1_g00023.1, Sme2.5_01116.1_g00005.1, Sme2.5_01117.1_g00001.1,
Sme2.5_01117.1_g00002.1, Sme2.5_01118.1_g00003.1, Sme2.5_01118.1_g00006.1, Sme2.5_01118.1_g00007.1, Sme2.5_01119.1_g00004.1, Sme2.5_01119.1_g00006.1, Sme2.5_01119.1_g00007.1, Sme2.5_01119.1_g00008.1, Sme2.5_01121.1_g00004.1, Sme2.5_01122.1_g00004.1, Sme2.5_01124.1_g00006.1, Sme2.5_01125.1_g00010.1, Sme2.5_01127.1_g00009.1, Sme2.5_01127.1_g00010.1, Sme2.5_01133.1_g00006.1, Sme2.5_01133.1_g00010.1, Sme2.5_01134.1_g00008.1, Sme2.5_01134.1_g00009.1, Sme2.5_01135.1_g00003.1, Sme2.5_01135.1_g00011.1, Sme2.5_01136.1_g00001.1, Sme2.5_01137.1_g00006.1, Sme2.5_01139.1_g00006.1, Sme2.5_01140.1_g00007.1, Sme2.5_01140.1_g00008.1,
Sme2.5_01140.1_g00013.1, Sme2.5_01141.1_g00020.1, Sme2.5_01142.1_g00003.1, Sme2.5_01143.1_g00006.1, Sme2.5_01144.1_g00001.1, Sme2.5_01145.1_g00001.1, Sme2.5_01145.1_g00007.1, Sme2.5_01146.1_g00006.1, Sme2.5_01146.1_g00014.1, Sme2.5_01147.1_g00001.1, Sme2.5_01148.1_g00009.1, Sme2.5_01150.1_g00004.1, Sme2.5_01150.1_g00007.1, Sme2.5_01155.1_g00001.1, Sme2.5_01155.1_g00003.1, Sme2.5_01155.1_g00005.1, Sme2.5_01155.1_g00010.1, Sme2.5_01156.1_g00018.1, Sme2.5_01158.1_g00001.1, Sme2.5_01158.1_g00018.1, Sme2.5_01158.1_g00019.1, Sme2.5_01158.1_g00025.1, Sme2.5_01160.1_g00002.1, Sme2.5_01164.1_g00007.1, Sme2.5_01166.1_g00008.1,
Sme2.5_01167.1_g00003.1, Sme2.5_01169.1_g00001.1, Sme2.5_01170.1_g00003.1, Sme2.5_01170.1_g00013.1, Sme2.5_01170.1_g00014.1, Sme2.5_01173.1_g00008.1, Sme2.5_01175.1_g00007.1, Sme2.5_01175.1_g00016.1, Sme2.5_01178.1_g00006.1, Sme2.5_01178.1_g00008.1, Sme2.5_01179.1_g00010.1, Sme2.5_01180.1_g00004.1, Sme2.5_01180.1_g00010.1, Sme2.5_01181.1_g00011.1, Sme2.5_01183.1_g00011.1, Sme2.5_01183.1_g00013.1, Sme2.5_01183.1_g00022.1, Sme2.5_01185.1_g00004.1, Sme2.5_01185.1_g00007.1, Sme2.5_01186.1_g00006.1, Sme2.5_01187.1_g00007.1, Sme2.5_01188.1_g00006.1, Sme2.5_01188.1_g00007.1, Sme2.5_01192.1_g00001.1, Sme2.5_01192.1_g00003.1,
Sme2.5_01193.1_g00012.1, Sme2.5_01194.1_g00008.1, Sme2.5_01196.1_g00007.1, Sme2.5_01198.1_g00007.1, Sme2.5_01200.1_g00001.1, Sme2.5_01200.1_g00003.1, Sme2.5_01200.1_g00010.1, Sme2.5_01206.1_g00001.1, Sme2.5_01206.1_g00005.1, Sme2.5_01208.1_g00008.1, Sme2.5_01209.1_g00008.1, Sme2.5_01211.1_g00003.1, Sme2.5_01212.1_g00008.1, Sme2.5_01212.1_g00009.1, Sme2.5_01216.1_g00008.1, Sme2.5_01216.1_g00011.1, Sme2.5_01216.1_g00019.1, Sme2.5_01217.1_g00002.1, Sme2.5_01218.1_g00004.1, Sme2.5_01218.1_g00007.1, Sme2.5_01219.1_g00008.1, Sme2.5_01219.1_g00015.1, Sme2.5_01221.1_g00006.1, Sme2.5_01223.1_g00003.1, Sme2.5_01223.1_g00004.1,
Sme2.5_01224.1_g00005.1, Sme2.5_01224.1_g00007.1, Sme2.5_01226.1_g00004.1, Sme2.5_01228.1_g00008.1, Sme2.5_01228.1_g00009.1, Sme2.5_01230.1_g00009.1, Sme2.5_01232.1_g00011.1, Sme2.5_01232.1_g00016.1, Sme2.5_01232.1_g00019.1, Sme2.5_01234.1_g00006.1, Sme2.5_01235.1_g00003.1, Sme2.5_01235.1_g00009.1, Sme2.5_01236.1_g00008.1, Sme2.5_01237.1_g00002.1, Sme2.5_01239.1_g00001.1, Sme2.5_01241.1_g00006.1, Sme2.5_01245.1_g00004.1, Sme2.5_01245.1_g00005.1, Sme2.5_01246.1_g00009.1, Sme2.5_01246.1_g00015.1, Sme2.5_01247.1_g00005.1, Sme2.5_01249.1_g00003.1, Sme2.5_01250.1_g00004.1, Sme2.5_01252.1_g00011.1, Sme2.5_01253.1_g00005.1,
Sme2.5_01253.1_g00019.1, Sme2.5_01254.1_g00004.1, Sme2.5_01257.1_g00007.1, Sme2.5_01257.1_g00009.1, Sme2.5_01258.1_g00007.1, Sme2.5_01263.1_g00010.1, Sme2.5_01265.1_g00008.1, Sme2.5_01276.1_g00003.1, Sme2.5_01277.1_g00002.1, Sme2.5_01277.1_g00008.1, Sme2.5_01277.1_g00010.1, Sme2.5_01279.1_g00001.1, Sme2.5_01283.1_g00003.1, Sme2.5_01283.1_g00012.1, Sme2.5_01284.1_g00006.1, Sme2.5_01284.1_g00013.1, Sme2.5_01284.1_g00015.1, Sme2.5_01285.1_g00001.1, Sme2.5_01285.1_g00019.1, Sme2.5_01286.1_g00007.1, Sme2.5_01287.1_g00002.1, Sme2.5_01288.1_g00003.1, Sme2.5_01288.1_g00007.1, Sme2.5_01289.1_g00004.1, Sme2.5_01291.1_g00009.1,
Sme2.5_01292.1_g00002.1, Sme2.5_01292.1_g00006.1, Sme2.5_01292.1_g00008.1, Sme2.5_01293.1_g00011.1, Sme2.5_01294.1_g00002.1, Sme2.5_01294.1_g00004.1, Sme2.5_01306.1_g00005.1, Sme2.5_01307.1_g00008.1, Sme2.5_01312.1_g00006.1, Sme2.5_01313.1_g00005.1, Sme2.5_01314.1_g00008.1, Sme2.5_01314.1_g00011.1, Sme2.5_01314.1_g00012.1, Sme2.5_01315.1_g00006.1, Sme2.5_01316.1_g00003.1, Sme2.5_01319.1_g00008.1, Sme2.5_01320.1_g00002.1, Sme2.5_01323.1_g00005.1, Sme2.5_01323.1_g00006.1, Sme2.5_01326.1_g00012.1, Sme2.5_01328.1_g00009.1, Sme2.5_01328.1_g00013.1, Sme2.5_01330.1_g00008.1, Sme2.5_01331.1_g00007.1, Sme2.5_01333.1_g00004.1,
Sme2.5_01334.1_g00005.1, Sme2.5_01334.1_g00013.1, Sme2.5_01336.1_g00010.1, Sme2.5_01336.1_g00011.1, Sme2.5_01338.1_g00006.1, Sme2.5_01339.1_g00002.1, Sme2.5_01339.1_g00003.1, Sme2.5_01339.1_g00007.1, Sme2.5_01339.1_g00008.1, Sme2.5_01340.1_g00006.1, Sme2.5_01340.1_g00010.1, Sme2.5_01341.1_g00011.1, Sme2.5_01346.1_g00002.1, Sme2.5_01346.1_g00003.1, Sme2.5_01346.1_g00006.1, Sme2.5_01346.1_g00011.1, Sme2.5_01347.1_g00011.1, Sme2.5_01347.1_g00013.1, Sme2.5_01348.1_g00013.1, Sme2.5_01350.1_g00011.1, Sme2.5_01351.1_g00009.1, Sme2.5_01352.1_g00002.1, Sme2.5_01352.1_g00003.1, Sme2.5_01353.1_g00003.1, Sme2.5_01355.1_g00008.1,
Sme2.5_01357.1_g00002.1, Sme2.5_01358.1_g00002.1, Sme2.5_01358.1_g00010.1, Sme2.5_01359.1_g00001.1, Sme2.5_01360.1_g00001.1, Sme2.5_01361.1_g00002.1, Sme2.5_01362.1_g00004.1, Sme2.5_01363.1_g00002.1, Sme2.5_01366.1_g00006.1, Sme2.5_01370.1_g00008.1, Sme2.5_01371.1_g00002.1, Sme2.5_01371.1_g00007.1, Sme2.5_01372.1_g00003.1, Sme2.5_01372.1_g00005.1, Sme2.5_01372.1_g00011.1, Sme2.5_01372.1_g00012.1, Sme2.5_01372.1_g00013.1, Sme2.5_01375.1_g00001.1, Sme2.5_01375.1_g00002.1, Sme2.5_01375.1_g00006.1, Sme2.5_01376.1_g00003.1, Sme2.5_01376.1_g00004.1, Sme2.5_01378.1_g00005.1, Sme2.5_01378.1_g00007.1, Sme2.5_01381.1_g00002.1,
Sme2.5_01381.1_g00004.1, Sme2.5_01384.1_g00004.1, Sme2.5_01384.1_g00006.1, Sme2.5_01384.1_g00007.1, Sme2.5_01385.1_g00002.1, Sme2.5_01387.1_g00001.1, Sme2.5_01387.1_g00005.1, Sme2.5_01388.1_g00001.1, Sme2.5_01389.1_g00001.1, Sme2.5_01392.1_g00002.1, Sme2.5_01393.1_g00008.1, Sme2.5_01394.1_g00007.1, Sme2.5_01395.1_g00001.1, Sme2.5_01395.1_g00002.1, Sme2.5_01398.1_g00001.1, Sme2.5_01398.1_g00002.1, Sme2.5_01398.1_g00010.1, Sme2.5_01400.1_g00005.1, Sme2.5_01401.1_g00003.1, Sme2.5_01401.1_g00009.1, Sme2.5_01402.1_g00003.1, Sme2.5_01403.1_g00009.1, Sme2.5_01406.1_g00008.1, Sme2.5_01407.1_g00006.1, Sme2.5_01410.1_g00001.1,
Sme2.5_01410.1_g00012.1, Sme2.5_01411.1_g00005.1, Sme2.5_01411.1_g00008.1, Sme2.5_01412.1_g00015.1, Sme2.5_01413.1_g00006.1, Sme2.5_01414.1_g00008.1, Sme2.5_01415.1_g00002.1, Sme2.5_01417.1_g00003.1, Sme2.5_01417.1_g00006.1, Sme2.5_01418.1_g00003.1, Sme2.5_01418.1_g00012.1, Sme2.5_01422.1_g00005.1, Sme2.5_01424.1_g00005.1, Sme2.5_01424.1_g00010.1, Sme2.5_01424.1_g00011.1, Sme2.5_01425.1_g00002.1, Sme2.5_01425.1_g00008.1, Sme2.5_01429.1_g00003.1, Sme2.5_01430.1_g00003.1, Sme2.5_01430.1_g00010.1, Sme2.5_01433.1_g00003.1, Sme2.5_01433.1_g00007.1, Sme2.5_01434.1_g00002.1, Sme2.5_01435.1_g00009.1, Sme2.5_01435.1_g00010.1,
Sme2.5_01437.1_g00003.1, Sme2.5_01438.1_g00004.1, Sme2.5_01439.1_g00006.1, Sme2.5_01440.1_g00001.1, Sme2.5_01440.1_g00007.1, Sme2.5_01441.1_g00011.1, Sme2.5_01442.1_g00008.1, Sme2.5_01442.1_g00010.1, Sme2.5_01445.1_g00001.1, Sme2.5_01445.1_g00008.1, Sme2.5_01447.1_g00008.1, Sme2.5_01447.1_g00012.1, Sme2.5_01451.1_g00011.1, Sme2.5_01452.1_g00003.1, Sme2.5_01452.1_g00010.1, Sme2.5_01452.1_g00011.1, Sme2.5_01453.1_g00002.1, Sme2.5_01453.1_g00007.1, Sme2.5_01455.1_g00001.1, Sme2.5_01455.1_g00006.1, Sme2.5_01455.1_g00008.1, Sme2.5_01455.1_g00009.1, Sme2.5_01456.1_g00001.1, Sme2.5_01456.1_g00004.1, Sme2.5_01456.1_g00005.1,
Sme2.5_01459.1_g00006.1, Sme2.5_01461.1_g00005.1, Sme2.5_01463.1_g00014.1, Sme2.5_01466.1_g00005.1, Sme2.5_01468.1_g00007.1, Sme2.5_01468.1_g00008.1, Sme2.5_01471.1_g00009.1, Sme2.5_01472.1_g00004.1, Sme2.5_01473.1_g00005.1, Sme2.5_01473.1_g00008.1, Sme2.5_01475.1_g00004.1, Sme2.5_01475.1_g00011.1, Sme2.5_01476.1_g00004.1, Sme2.5_01477.1_g00005.1, Sme2.5_01478.1_g00002.1, Sme2.5_01480.1_g00009.1, Sme2.5_01480.1_g00015.1, Sme2.5_01482.1_g00008.1, Sme2.5_01482.1_g00009.1, Sme2.5_01483.1_g00005.1, Sme2.5_01484.1_g00008.1, Sme2.5_01488.1_g00002.1, Sme2.5_01490.1_g00002.1, Sme2.5_01491.1_g00005.1, Sme2.5_01494.1_g00005.1,
Sme2.5_01494.1_g00006.1, Sme2.5_01497.1_g00001.1, Sme2.5_01497.1_g00003.1, Sme2.5_01497.1_g00006.1, Sme2.5_01497.1_g00010.1, Sme2.5_01497.1_g00012.1, Sme2.5_01498.1_g00003.1, Sme2.5_01501.1_g00002.1, Sme2.5_01502.1_g00010.1, Sme2.5_01503.1_g00006.1, Sme2.5_01504.1_g00004.1, Sme2.5_01505.1_g00001.1, Sme2.5_01505.1_g00010.1, Sme2.5_01506.1_g00002.1, Sme2.5_01512.1_g00001.1, Sme2.5_01512.1_g00003.1, Sme2.5_01512.1_g00008.1, Sme2.5_01513.1_g00002.1, Sme2.5_01513.1_g00003.1, Sme2.5_01513.1_g00009.1, Sme2.5_01514.1_g00002.1, Sme2.5_01514.1_g00004.1, Sme2.5_01514.1_g00005.1, Sme2.5_01515.1_g00002.1, Sme2.5_01515.1_g00003.1,
Sme2.5_01515.1_g00005.1, Sme2.5_01516.1_g00003.1, Sme2.5_01517.1_g00001.1, Sme2.5_01517.1_g00002.1, Sme2.5_01518.1_g00001.1, Sme2.5_01519.1_g00002.1, Sme2.5_01519.1_g00003.1, Sme2.5_01519.1_g00004.1, Sme2.5_01521.1_g00001.1, Sme2.5_01521.1_g00009.1, Sme2.5_01521.1_g00010.1, Sme2.5_01521.1_g00011.1, Sme2.5_01521.1_g00014.1, Sme2.5_01523.1_g00010.1, Sme2.5_01524.1_g00011.1, Sme2.5_01525.1_g00005.1, Sme2.5_01528.1_g00002.1, Sme2.5_01530.1_g00012.1, Sme2.5_01530.1_g00013.1, Sme2.5_01534.1_g00004.1, Sme2.5_01534.1_g00008.1, Sme2.5_01535.1_g00008.1, Sme2.5_01535.1_g00012.1, Sme2.5_01535.1_g00014.1, Sme2.5_01536.1_g00010.1,
Sme2.5_01537.1_g00004.1, Sme2.5_01538.1_g00005.1, Sme2.5_01540.1_g00008.1, Sme2.5_01541.1_g00007.1, Sme2.5_01541.1_g00008.1, Sme2.5_01542.1_g00003.1, Sme2.5_01545.1_g00008.1, Sme2.5_01545.1_g00013.1, Sme2.5_01547.1_g00007.1, Sme2.5_01547.1_g00011.1, Sme2.5_01548.1_g00003.1, Sme2.5_01550.1_g00002.1, Sme2.5_01553.1_g00007.1, Sme2.5_01553.1_g00008.1, Sme2.5_01555.1_g00008.1, Sme2.5_01559.1_g00006.1, Sme2.5_01559.1_g00007.1, Sme2.5_01561.1_g00003.1, Sme2.5_01561.1_g00005.1, Sme2.5_01565.1_g00004.1, Sme2.5_01567.1_g00002.1, Sme2.5_01567.1_g00005.1, Sme2.5_01567.1_g00006.1, Sme2.5_01569.1_g00004.1, Sme2.5_01569.1_g00005.1
